Clusters of the STRING functional association network
Organism: Blautia producta ATCC 27340 = DSM 2950
Each line gives the genes, then the name.

AdhE_1, C3R19_00145, pflB, C3R19_05750, KorB_4, KorA_2, PorC_1, PorA, ldh, PduL_1, C3R19_04810, mmsA, pyk, LdhA, PckA, ldh-2, GCA_000373885_04874, GarR, GcdB, C3R19_27825, ppdK, nifJ -> Pyruvate metabolism
AdhE_1, C3R19_00145, pflB, C3R19_05750, KorB_4, KorA_2, PorC_1, PorA, PduL_1, nifJ -> Butanoate metabolism, and ATP-grasp domain
KorB_4, KorA_2, PorC_1, PorA, nifJ -> Pyruvate:ferredoxin oxidoreductase core domain II, and Quinone binding
ldh, C3R19_04810, pyk, LdhA, PckA, ldh-2, GCA_000373885_04874, GcdB, C3R19_27825, ppdK -> Pyruvate metabolism
ldh, pyk, LdhA, ldh-2, GCA_000373885_04874 -> Lactate/malate dehydrogenase, NAD binding domain, and Malic enzyme activity
ilvB, IlvH_1, LeuA_2, ilvB-2, ilvD, leuB, leuD, leuC, ilvC, IlvH_2, IlvD_3 -> Valine, leucine and isoleucine biosynthesis
ilvB, IlvH_1, ilvB-2, ilvC, IlvH_2 -> Acetolactate synthase activity
LeuA_2, leuB, leuD, leuC, IlvD_3 -> Leucine biosynthesis, and Dehydratase family
BetL, PorC_3, KorB_3, KorA_1, NdhI_5, YihN_3, PanF, GCA_000373885_01819, PadE, KorB_1, PadG_1, NdhI_1, YqcE_1 -> Citrate cycle (TCA cycle), and ATP-grasp domain
PadE, KorB_1, PadG_1, NdhI_1, YqcE_1 -> Mixed, incl. Oxalate catabolic process, and 4Fe-4S binding domain
PorC_3, KorB_3, KorA_1, NdhI_5, YihN_3 -> Mixed, incl. Oxalate catabolic process, and Heme binding
DmdA_1, PuuB, Icd, NdhI_3, GCA_000373885_01781, TtdA_2, FumB_2, TtdA_1, FumB_1, KynB, GltA_2, TtdA_3, TtdB -> Citrate cycle (TCA cycle), and FAD dependent oxidoreductase
TtdA_2, FumB_2, TtdA_1, FumB_1, TtdA_3, TtdB -> Fumarase C-terminus, and Fumarate hydratase (Fumerase)
DmdA_1, PuuB, Icd, NdhI_3, GCA_000373885_01781, GltA_2 -> Tricarboxylic acid cycle, and FAD dependent oxidoreductase
C3R19_16635, Por_1, FmdA, C3R19_17520, PaaK_3, C3R19_15065, iorA, C3R19_15055, C3R19_15050, OpuE_1 -> Mixed, incl. AMP-binding enzyme C-terminal domain, and Pyruvate ferredoxin/flavodoxin oxidoreductase
Por_1, iorA, C3R19_15055, C3R19_15050, OpuE_1 -> Pyruvate ferredoxin/flavodoxin oxidoreductase, and Oxidoreductase activity, acting on the aldehyde or oxo group of donors, iron-sulfur protein as acceptor
C3R19_16635, FmdA, C3R19_17520, PaaK_3, C3R19_15065 -> AMP-binding enzyme C-terminal domain, and ACT domain
HutI_3, YabJ_3, PorC_4, RsxB_4, GCA_000373885_04673 -> Mixed, incl. Phenol-containing compound metabolic process, and Amidohydrolase family
DltA, dltB, dltC, dltD, acpP, PpsA, GCA_000373885_01765, GCA_000373885_01766, GCA_000373885_01767, GCA_000373885_01778, Bcd, Hbd, Crt, ThlA, AbfD, fabH, LuxQ_3, RpfC_3, GCA_000373885_02190, Hpr, birA, C3R19_03330, accA, accC, FabZ, accB, fabF, FabG_5, fabD, acpP-2, GCA_000373885_03752, GCA_000373885_03754, GCA_000373885_03755, GCA_000373885_03756, GCA_000373885_03757, GCA_000373885_03759, GCA_000373885_03760, GCA_000373885_03761, BirA_1, rpfC_1, C3R19_11620, acpP-3, SrfAA, AcpP_2, PccB, C3R19_21700, GcdC, CfiB -> Mixed, incl. Fatty acid metabolic process, and Cationic antimicrobial peptide (CAMP) resistance
DltA, dltB, dltC, dltD, acpP, PpsA, GCA_000373885_01765, GCA_000373885_01766, GCA_000373885_01767, GCA_000373885_01778, Bcd, Hbd, Crt, ThlA, AbfD, LuxQ_3, RpfC_3, acpP-2, GCA_000373885_03752, GCA_000373885_03755, GCA_000373885_03756, GCA_000373885_03757, GCA_000373885_03759, GCA_000373885_03760, GCA_000373885_03761, rpfC_1, C3R19_11620, acpP-3, SrfAA, AcpP_2 -> Mixed, incl. Phosphopantetheine attachment site, and Butyrate metabolic process
Bcd, Hbd, Crt, ThlA, AbfD, LuxQ_3, RpfC_3, GCA_000373885_03756, GCA_000373885_03757, GCA_000373885_03760, GCA_000373885_03761, rpfC_1, C3R19_11620 -> Mixed, incl. Enoyl-CoA hydratase/isomerase, and Butyrate metabolic process
LuxQ_3, RpfC_3, GCA_000373885_03756, GCA_000373885_03757, GCA_000373885_03761, rpfC_1 -> Mixed, incl. Beta-ketoacyl synthase, and CheY-like superfamily
Bcd, Hbd, Crt, ThlA, AbfD -> Butyrate metabolic process
DltA, dltB, dltC, dltD, acpP, PpsA, GCA_000373885_01778, acpP-2, GCA_000373885_03752, GCA_000373885_03759, acpP-3, SrfAA, AcpP_2 -> Phosphopantetheine, and Cationic antimicrobial peptide (CAMP) resistance
DltA, dltB, dltD, acpP, acpP-2, acpP-3, AcpP_2 -> Biosynthesis of various secondary metabolites - part 2, and Cationic antimicrobial peptide (CAMP) resistance
dltC, PpsA, GCA_000373885_03752, GCA_000373885_03759, SrfAA -> Condensation domain, and S-acyltransferase activity
fabH, GCA_000373885_02190, Hpr, birA, C3R19_03330, accA, accC, FabZ, accB, fabF, FabG_5, fabD, GCA_000373885_03754, BirA_1, PccB, C3R19_21700, GcdC, CfiB -> Mixed, incl. Fatty acid metabolism, and Ligase activity, forming carbon-carbon bonds
fabH, accC, FabZ, accB, fabF, FabG_5, fabD -> Fatty acid metabolism
GCA_000373885_02190, birA, BirA_1, PccB, C3R19_21700, GcdC, CfiB -> Mixed, incl. Protein lipoylation, and Biotin-requiring enzyme
rpiA, Fba_5, GlcK_1, pdxT, pdxS, DeoB_1, pgi, deoC, YdjH_2, LicH_2, PgcA, FucA, Fba_2, AlgC, Fda, Dxs_7, Tkt_3, fba, Dxs_1, Tkt_1, YwlF_2, pfp, fba-2, deoB, Tkt_2, Dxs_3, TpiA_1, Prs_1, rbsK, RbsK, fbp, GlmU_2, eno, gpmI, tpiA, pgk, gap, PfkA2, fsa, TktA_1, Dxs_2, GlcK_4, pfkA, pgi-2, griI, ChbF, pfp-2, GlcK_3, Rpe_2, deoC-2, deoB-2 -> Pentose phosphate pathway, and Glycolysis
rpiA, Fba_5, pdxT, pdxS, DeoB_1, pgi, deoC, YdjH_2, FucA, Fba_2, Fda, Dxs_7, Tkt_3, fba, Dxs_1, Tkt_1, YwlF_2, pfp, fba-2, deoB, Tkt_2, Dxs_3, TpiA_1, Prs_1, rbsK, RbsK, fbp, eno, gpmI, tpiA, pgk, gap, PfkA2, fsa, TktA_1, Dxs_2, pfkA, pgi-2, griI, pfp-2, Rpe_2, deoC-2, deoB-2 -> Pentose phosphate pathway, and Glycolysis
Fba_5, pgi, FucA, Fba_2, Fda, Dxs_7, Tkt_3, fba, Dxs_1, Tkt_1, pfp, fba-2, Tkt_2, Dxs_3, TpiA_1, fbp, eno, gpmI, tpiA, pgk, gap, PfkA2, fsa, TktA_1, Dxs_2, pfkA, pgi-2, griI, pfp-2, Rpe_2 -> Pentose phosphate pathway, and Glycolysis
Fba_5, pgi, FucA, Fba_2, Fda, fba, pfp, fba-2, TpiA_1, eno, gpmI, tpiA, pgk, gap, PfkA2, pfkA, pgi-2, griI, pfp-2 -> Glycolytic process, and Fructose-bisphosphate aldolase class-II
Fba_5, pgi, FucA, Fba_2, Fda, fba, pfp, fba-2, TpiA_1, PfkA2, griI, pfp-2 -> Aldehyde-lyase activity, and Phosphofructokinase
Fba_2, Fda, fba, fba-2, TpiA_1 -> Fructose-bisphosphate aldolase class-II, and Triosephosphate isomerase
Fba_5, pgi, pfp, PfkA2, pfp-2 -> Phosphofructokinase, and Phosphoglucose isomerase
eno, gpmI, tpiA, pgk, gap -> Glycolysis
Dxs_7, Tkt_3, Dxs_1, Tkt_1, Tkt_2, Dxs_3, fbp, fsa, TktA_1, Dxs_2, Rpe_2 -> Transketolase, pyrimidine binding domain, and Transketolase, thiamine diphosphate binding domain
Dxs_7, Tkt_3, Dxs_1, Tkt_1, Tkt_2, Dxs_3 -> Transketolase, pyrimidine binding domain, and Transketolase, thiamine diphosphate binding domain
rpiA, pdxT, pdxS, DeoB_1, deoC, YdjH_2, YwlF_2, deoB, Prs_1, rbsK, RbsK, deoC-2, deoB-2 -> Mixed, incl. Deoxyribonucleotide catabolic process, and Amine-lyase activity
